# Protein biosynthesis > organelle machinery > mitochondrial ribosome > small ribosomal subunit proteome > component mtRPS16

Organism: Setaria viridis
Source: MapMan bin assignment (PLAZA 5.0)

Genes assigned to this bin (2):
- LOC117846362 (small ribosomal subunit protein bS16m/bS16c)
- LOC117861110 (small ribosomal subunit protein bS16m/bS16c)

Identifier: 17.7.1.2.14
Parent bin: Protein biosynthesis > organelle machinery > mitochondrial ribosome > small ribosomal subunit proteome
